MapMan bin: DNA damage response > interstrand crosslink (ICL) repair > dsDNA helicase (FANCJ)
Species: Lupinus albus
Database: MapMan bin assignment (PLAZA 5.0)
Identifier: 14.8.2
Parent bin: DNA damage response > interstrand crosslink (ICL) repair

Genes assigned to this bin (1):
- Lalb_Chr03g0033681
